Organism: Solanum tuberosum
Source: MapMan bin assignment (PLAZA 5.0)

Genes assigned to this bin (2):
- LOC102589311 (transcription factor ICE1-like)
- LOC102582692 (transcription factor ICE1-like)

MapMan bin: External stimuli response > temperature > cold response > ICE-CBF cold acclimation transcriptional cascade > transcription factor (ICE1/2)
Identifier: 26.4.3.4.1
Parent bin: External stimuli response > temperature > cold response > ICE-CBF cold acclimation transcriptional cascade
